Pathway: Chlorocyclohexane and chlorobenzene degradation - Halobacillus naozhouensis
KEGG pathway hnz00361
Organism: Halobacillus naozhouensis (Prokaryotes > Bacteria > Bacilli > Halobacillus)
Derived from the reference map by orthology, which does not show that the pathway is active here.
Class: Metabolism > Xenobiotics biodegradation and metabolism

## Reactions
* Chloroacetic acid => Glycolate. Chloroacetic acid + H2O <=> Glycolate + Hydrochloric acid (R05287, EC 3.8.1.2). Catalysed by 2-haloacid dehalogenase: P9989_15455.
* 4-Chlorocatechol => 5-Chloro-2-hydroxymuconic semialdehyde. 4-Chlorocatechol + Oxygen <=> 5-Chloro-2-hydroxymuconic semialdehyde (R05406, EC 1.13.11.2). Catalysed by catechol 2,3-dioxygenase: P9989_01050.
